Pathway: beta-Alanine metabolism - Parasedimentitalea marina
KEGG pathway sedi00410
Organism: Parasedimentitalea marina (Prokaryotes > Bacteria > Alphaproteobacteria > Parasedimentitalea)
Projected from a reference pathway through KEGG orthologs, so not all of it need apply to this organism.
Class: Metabolism > Metabolism of other amino acids

## Pyrimidine degradation, uracil => beta-alanine, thymine => 3-aminoisobutanoate (module M00046, complete in this genome)
1. Uracil <=> 5,6-Dihydrouracil. 5,6-Dihydrouracil + NAD+ <=> Uracil + NADH + H+ (R00977, EC 1.3.1.1). Catalysed by dihydropyrimidine dehydrogenase (NAD+) subunit PreT: EBB79_07765; dihydropyrimidine dehydrogenase (NAD+) subunit PreA: preA (EBB79_07770).
2. 5,6-Dihydrouracil <=> 3-Ureidopropionate. 5,6-Dihydrouracil + H2O <=> 3-Ureidopropionate (R02269, EC 3.5.2.2). Catalysed by dihydropyrimidinase: hydA (EBB79_07785).
3. 3-Ureidopropionate <=> beta-Alanine. 3-Ureidopropionate + H2O <=> beta-Alanine + CO2 + Ammonia (R00905, EC 3.5.1.6). Catalysed by beta-ureidopropionase / N-carbamoyl-L-amino-acid hydrolase: EBB79_07780, EBB79_19180.
4. New starting compound: Thymine => (R)-5,6-Dihydrothymine. (R)-5,6-Dihydrothymine + NAD+ <=> Thymine + NADH + H+ (R11026, EC 1.3.1.1). Catalysed by dihydropyrimidine dehydrogenase (NAD+) subunit PreT: EBB79_07765; dihydropyrimidine dehydrogenase (NAD+) subunit PreA: preA.
5. (R)-5,6-Dihydrothymine => (R)-3-Ureidoisobutyrate. (R)-5,6-Dihydrothymine + H2O <=> (R)-3-Ureidoisobutyrate (R03055, EC 3.5.2.2). Catalysed by dihydropyrimidinase: hydA.
6. (R)-3-Ureidoisobutyrate => (R)-3-Amino-2-methylpropanoate. (R)-3-Ureidoisobutyrate + H2O <=> (R)-3-Amino-2-methylpropanoate + CO2 + Ammonia (R04666, EC 3.5.1.6). Catalysed by beta-ureidopropionase / N-carbamoyl-L-amino-acid hydrolase: EBB79_07780, EBB79_19180.

## Further reactions
- Propenoyl-CoA <=> 3-Hydroxypropionyl-CoA. 3-Hydroxypropionyl-CoA <=> Propenoyl-CoA + H2O (R03045, EC 4.2.1.17). Catalysed by 3-hydroxyacyl-CoA dehydrogenase / enoyl-CoA hydratase / 3-hydroxybutyryl-CoA epimerase: EBB79_07425.
- 3-Oxopropanoate => Acetyl-CoA. 3-Oxopropanoate + CoA + NAD+ <=> Acetyl-CoA + CO2 + NADH + H+ (R00705, EC 1.2.1.18, 1.2.1.27). Catalysed by malonate-semialdehyde dehydrogenase (acetylating) / methylmalonate-semialdehyde dehydrogenase: EBB79_15310.
- 3-Oxopropanoate => Acetyl-CoA. 3-Oxopropanoate + CoA + NADP+ <=> Acetyl-CoA + CO2 + NADPH + H+ (R00706, EC 1.2.1.18). Catalysed by malonate-semialdehyde dehydrogenase (acetylating) / methylmalonate-semialdehyde dehydrogenase: EBB79_15310.
- beta-Alanine => Pantothenate. ATP + (R)-Pantoate + beta-Alanine <=> AMP + Diphosphate + Pantothenate (R02473, EC 6.3.2.1). Catalysed by pantoate--beta-alanine ligase: EBB79_00100.
- Malonyl-CoA => Acetyl-CoA. Malonyl-CoA <=> Acetyl-CoA + CO2 (R00233, EC 4.1.1.9). Catalysed by malonyl-CoA decarboxylase: EBB79_14455.
- 3-Aminopropanal => beta-Alanine. 3-Aminopropanal + NAD+ + H2O <=> beta-Alanine + NADH + H+ (R00904, EC 1.2.1.3). Catalysed by aldehyde dehydrogenase (NAD+): EBB79_00065, EBB79_11210, EBB79_19250, EBB79_19385.
- 4-Aminobutyraldehyde => 4-Aminobutanoate. 4-Aminobutyraldehyde + NAD+ + H2O <=> 4-Aminobutanoate + NADH + H+ (R02549, EC 1.2.1.3). Catalysed by aldehyde dehydrogenase (NAD+): EBB79_00065, EBB79_11210, EBB79_19250, EBB79_19385.

## Modules complete in this genome
- Pyrimidine degradation, uracil => beta-alanine, thymine => 3-aminoisobutanoate (M00046)
